5-phospho-alpha-D-ribose 1-diphosphate biosynthesis in Mycolicibacterium aromaticivorans JS19b1 = JCM 16368

Class: Metabolic intermediate biosynthesis. Proteins placed by automatic annotation (unreviewed entries).

Sub-pathway: 5-phospho-alpha-D-ribose 1-diphosphate from D-ribose 5-phosphate (route I)
Step 1 of 1: ribose-phosphate diphosphokinase (EC 2.7.6.1). Genes: prs (Y900_007870, A0A064CGT6)
  D-ribose 5-phosphate + ATP = 5-phospho-alpha-D-ribose 1-diphosphate + AMP + H(+) [RHEA:15609]
